MapMan bin: Chromatin organisation > nucleosome remodeling > ETL1 chromatin remodeling complex
Species: Triticum turgidum
Database: MapMan bin assignment (PLAZA 5.0)
Identifier: 12.4.6
Parent bin: Chromatin organisation > nucleosome remodeling
Child terms with annotated genes: Chromatin organisation > nucleosome remodeling > ETL1 chromatin remodeling complex > ATPase component Etl1 (2)

Chromatin organisation > nucleosome remodeling > ETL1 chromatin remodeling complex > ATPase component Etl1 (2):
TRITD2Av1G238080 TRITD2Bv1G199880
